Photosynthesis > photophosphorylation > photosystem II > photosynthetic acclimation > thylakoid grana stacking > regulatory factor (RIQ)
Dioscorea dumetorum, MapMan bin assignment (PLAZA 5.0)

Identifier: 1.1.1.5.4.1
Parent bin: Photosynthesis > photophosphorylation > photosystem II > photosynthetic acclimation > thylakoid grana stacking

Genes assigned to this bin (3):
- DDU386G0012
- DDU413G0003
- DDU613G0427
